A KEGG organism pathway
Organism: Bifidobacterium subtile (Prokaryotes > Bacteria > Actinomycetota > Bifidobacterium)
Projected from a reference pathway through KEGG orthologs, so not all of it need apply to this organism.

Reactions
Succinate + Quinone => Fumarate + Hydroquinone. Quinone + Succinate <=> Hydroquinone + Fumarate (R02164, EC 1.3.5.1). Catalysed by succinate dehydrogenase flavoprotein subunit: BS3272_06975; succinate dehydrogenase iron-sulfur subunit: BS3272_06980.

Other genes on the map
BS3272_01530: NAD(P)/FAD-dependent oxidoreductase [K03885; EC 1.6.5.9]
BS3272_01535: cytochrome ubiquinol oxidase subunit I [K00425; EC 7.1.1.7]
cydB (BS3272_01540): cytochrome d ubiquinol oxidase subunit II [K00426; EC 7.1.1.7]
BS3272_09455: F0F1 ATP synthase subunit alpha [K02111; EC 7.1.2.2, 7.2.2.1]
atpD (BS3272_09445): F0F1 ATP synthase subunit beta [K02112; EC 7.1.2.2, 7.2.2.1]
BS3272_09450: F0F1 ATP synthase subunit gamma [K02115]
BS3272_09460: F0F1 ATP synthase subunit delta [K02113]
BS3272_09440: F0F1 ATP synthase subunit epsilon [K02114]
atpB (BS3272_09475): F0F1 ATP synthase subunit [K02108]
BS3272_09465: F0F1 ATP synthase subunit
atpE (BS3272_09470): ATP synthase F0 subunit [K02110]

The pathway described above: Oxidative phosphorylation - Bifidobacterium subtile
KEGG pathway bsue00190
Class: Metabolism > Energy metabolism

Modules complete in this genome
F-type ATPase, prokaryotes and chloroplasts (M00157)
